Pathway: Teichoic acid biosynthesis - Parabacteroides faecis
KEGG pathway pfai00552
Organism: Parabacteroides faecis (Prokaryotes > Bacteria > Bacteroidota > Parabacteroides)
Derived from the reference map by orthology, which does not show that the pathway is active here.
Class: Metabolism > Glycan biosynthesis and metabolism

[Reactions]
di-trans,poly-cis-Undecaprenyl diphosphate => di-trans,poly-cis-Undecaprenyl phosphate. di-trans,poly-cis-Undecaprenyl diphosphate + H2O <=> di-trans,poly-cis-Undecaprenyl phosphate + Orthophosphate (R05627, EC 3.6.1.27). Catalysed by undecaprenyl-diphosphatase: NXY11_25660; undecaprenyl-diphosphatase: NXY11_07965.
